A KEGG organism pathway
Organism: Winslowiella toletana (Prokaryotes > Bacteria > Enterobacteria > Winslowiella)
Projected from a reference pathway through KEGG orthologs, so not all of it need apply to this organism.

[Reactions]
- O-1-Alk-1-enyl-2-acyl-sn-glycero-3-phosphoethanolamine => 1-(1-Alkenyl)-sn-glycero-3-phosphoethanolamine. O-1-Alk-1-enyl-2-acyl-sn-glycero-3-phosphoethanolamine + H2O <=> 1-(1-Alkenyl)-sn-glycero-3-phosphoethanolamine + Carboxylate (R07379, EC 3.1.1.4). Catalysed by phospholipase A1/A2: pldA (RIN69_21255).
- 1-Radyl-2-acyl-sn-glycero-3-phosphocholine => 1-Organyl-2-lyso-sn-glycero-3-phosphocholine. 1-Radyl-2-acyl-sn-glycero-3-phosphocholine + H2O <=> 1-Organyl-2-lyso-sn-glycero-3-phosphocholine + Carboxylate (R07387, EC 3.1.1.4). Catalysed by phospholipase A1/A2: pldA.

The pathway described above: Ether lipid metabolism - Winslowiella toletana
KEGG pathway eto00565
Class: Metabolism > Lipid metabolism
